2126346.6 (emmamglass/ProbioticsAndWomensHealth): Ubiquinone and other terpenoid-quinone biosynthesis
Organism: Peterkaempfera bronchialis
22 reactions and 56 genes.
The model file names no subsystems; reactions are grouped by the subsystem or pathway that their identifiers have in BiGG, VMH, KEGG or MetaCyc, so a group may be only a fragment of its pathway.
The model names genes by KEGG entries, such as stri:C7M71_015835. These are probably homologs, not this organism's own genes.

- 2-Oxoglutarate + L-Tyrosine ⇌ L-Glutamate + p-hydroxyphenylpyruvate in the cytosol. Tyrosine Transaminase (EC 2.6.1.1, 2.6.1.5, 2.6.1.57), encoded by stri:C7M71_015835 or stri:C7M71_030105 or stri:C7M71_012130 or stri:C7M71_023855 or stri:C7M71_005930.
- O2 + p-hydroxyphenylpyruvate → CO2 + Homogentisate in the cytosol. 4-Hydroxyphenylpyruvate-Dioxygenase-Rxn.E (EC 1.13.11.27), encoded by stri:C7M71_010225.
- 2-Methyl-6-phytylquinol + S-Adenosyl-L-methionine → 2,3-Dimethyl-5-phytylquinol + S-Adenosyl-homocysteine + H+ in the cytosol. R07501 (EC 2.1.1.-, 2.1.1.295), encoded by nal:B005_3131.
- 2-Polyprenyl-6-methoxy-1,4-benzoquinone + S-Adenosyl-L-methionine ⇌ 2-Polyprenyl-3-methyl-6-methoxy-1,4-benzoquinone + S-Adenosyl-homocysteine + H+ in the cytosol. R08774 (EC 2.1.1.201), encoded by mau:Micau_3047 or bsol:FSW04_21340 or noz:DMB37_36850 or shy:SHJG_8678 or erz:ER308_00430 or thef:E1B22_09945 or eak:EKH55_3829 or stri:C7M71_017910 or hbu:Hbut_0042 or cfl:Cfla_3576 or mip:AXH82_03095 or scz:ABE83_00570 or cgh:CGC50_04465 or bic:LMTR13_05175 or mare:EJ994_00940 or frn:F1C15_13330 or tnp:Tnap_1414.
- 2dmmq7 + S-Adenosyl-L-methionine ⇌ S-Adenosyl-homocysteine + H+ + mql7 in the cytosol. S-Adenosyl-L-Methione:Demethylmenaquinone Methyltransferase (EC 2.1.1.163), encoded by mau:Micau_3047 or bsol:FSW04_21340 or noz:DMB37_36850 or shy:SHJG_8678 or erz:ER308_00430 or thef:E1B22_09945 or eak:EKH55_3829 or stri:C7M71_017910 or hbu:Hbut_0042 or cfl:Cfla_3576 or mip:AXH82_03095 or scz:ABE83_00570 or cgh:CGC50_04465 or bic:LMTR13_05175 or mare:EJ994_00940 or frn:F1C15_13330 or tnp:Tnap_1414.
- Demethylmenaquinol + S-Adenosyl-L-methionine ⇌ S-Adenosyl-homocysteine + H+ + Menaquinol in the cytosol. S-adenosyl-L-methione:demethylmenaquinol methyltransferase (EC 2.1.1.163), encoded by mau:Micau_3047 or bsol:FSW04_21340 or noz:DMB37_36850 or shy:SHJG_8678 or erz:ER308_00430 or thef:E1B22_09945 or eak:EKH55_3829 or stri:C7M71_017910 or hbu:Hbut_0042 or cfl:Cfla_3576 or mip:AXH82_03095 or scz:ABE83_00570 or cgh:CGC50_04465 or bic:LMTR13_05175 or mare:EJ994_00940 or frn:F1C15_13330 or tnp:Tnap_1414.
- 2-Octaprenyl-3-methyl-5-hydroxy-6-methoxy-1,4-benzoquinone + S-Adenosyl-L-methionine ⇌ Ubiquinone-8 + S-Adenosyl-homocysteine + 3 H+ in the cytosol. R05614 (EC 2.1.1.64), encoded by lap:ACP90_16495 or sfc:Spiaf_2301 or hyb:Q5W_21425 or cgc:Cyagr_0408 or salj:SMD11_1604 or psab:PSAB_06520 or kbs:EPA93_33575 or jas:FJQ89_24605 or spht:K426_25304.
- 2-Octaprenyl-6-hydroxyphenol + S-Adenosyl-L-methionine ⇌ 2-Octaprenyl-6-methoxyphenol + S-Adenosyl-homocysteine + H+ in the cytosol. S-Adenosyl-L-Methionine:3-(All-Trans-Octaprenyl)Benzene-1,2-Diol 2-O-Methyltransferase (EC 2.1.1.222), encoded by lap:ACP90_16495 or sfc:Spiaf_2301 or hyb:Q5W_21425 or cgc:Cyagr_0408 or salj:SMD11_1604 or psab:PSAB_06520 or kbs:EPA93_33575 or jas:FJQ89_24605 or spht:K426_25304.
- 3-Polyprenylcatechol + S-Adenosyl-L-methionine ⇌ 2-Polyprenyl-6-methoxyphenol + S-Adenosyl-homocysteine + H+ in the cytosol. S-Adenosyl-L-Methionine:3-Polyprenylcatechol 1-O-Methyltransferase; (EC 2.1.1.-, 2.1.1.222), encoded by lap:ACP90_16495 or sfc:Spiaf_2301 or hyb:Q5W_21425 or cgc:Cyagr_0408 or salj:SMD11_1604 or psab:PSAB_06520 or kbs:EPA93_33575 or jas:FJQ89_24605 or spht:K426_25304.
- 2-Polyprenyl-3-methyl-5-hydroxy-6-methoxy-1,4-benzoquinone + S-Adenosyl-L-methionine ⇌ S-Adenosyl-homocysteine + Q in the cytosol. R08781 (EC 2.1.1.114, 2.1.1.64), encoded by lap:ACP90_16495 or sfc:Spiaf_2301 or hyb:Q5W_21425 or cgc:Cyagr_0408 or salj:SMD11_1604 or psab:PSAB_06520 or kbs:EPA93_33575 or jas:FJQ89_24605 or spht:K426_25304.
- mql7 + NADH + H+ ⇌ Menaquinol + NAD in the cytosol. Nadh:Menaquinone Oxidoreductase (EC 1.6.5.2), encoded by ddq:DDI_1360 or sgs:AVL59_46660 or slau:SLA_6773 or stri:C7M71_018045 or vma:VAB18032_26070 or dat:HRM2_16600 or stri:C7M71_014755 or psty:BFS30_15955.
- NADPH + O2 + 2-Polyprenyl-3-methyl-6-methoxy-1,4-benzoquinone ⇌ 2-Polyprenyl-3-methyl-5-hydroxy-6-methoxy-1,4-benzoquinone + H2O + NADP in the cytosol. R08775 (EC 1.14.13.-), encoded by metr:BSY238_2099.
- 2-Octaprenyl-6-methoxy-1,4-benzoquinone + S-Adenosyl-L-methionine → 2-Octaprenyl-3-methyl-6-methoxy-1,4-benzoquinone + S-Adenosyl-homocysteine + H+ in the cytosol. rxn03397_c (EC 2.1.1.201), encoded by mau:Micau_3047 or bsol:FSW04_21340 or noz:DMB37_36850 or shy:SHJG_8678 or erz:ER308_00430 or thef:E1B22_09945 or eak:EKH55_3829 or stri:C7M71_017910 or hbu:Hbut_0042 or cfl:Cfla_3576 or mip:AXH82_03095 or scz:ABE83_00570 or cgh:CGC50_04465 or bic:LMTR13_05175 or mare:EJ994_00940 or frn:F1C15_13330 or tnp:Tnap_1414.
- Demethylphylloquinone + S-Adenosyl-L-methionine → Vitamin K1 + S-Adenosyl-homocysteine + H+ in the cytosol. rxn04674 (EC 2.1.1.163), encoded by mau:Micau_3047 or bsol:FSW04_21340 or noz:DMB37_36850 or shy:SHJG_8678 or erz:ER308_00430 or thef:E1B22_09945 or eak:EKH55_3829 or stri:C7M71_017910 or hbu:Hbut_0042 or cfl:Cfla_3576 or mip:AXH82_03095 or scz:ABE83_00570 or cgh:CGC50_04465 or bic:LMTR13_05175 or mare:EJ994_00940 or frn:F1C15_13330 or tnp:Tnap_1414.
- 1,4-Dihydroxy-2-naphthoyl-CoA + H2O → 1-4-Dihydroxy-2-naphthoate + CoA + H+ in the cytosol. 1,4-dihydroxy-2-naphthoyl-CoA hydrolase (EC 3.1.2.28), encoded by ahg:AHOG_09965 or sclf:BB341_22110.
- 2-Polyprenylphenol + CO2 ⇌ 4-Hydroxy-3-polyprenylbenzoate + H+ in the cytosol. 4-hydroxy-3-polyprenylbenzoate carboxy-lyase (EC 4.1.1.-), encoded by din:Selin_2041 or stri:C7M71_017840 or stri:C7M71_017820.
- Polyprenyl diphosphate + 4-Hydroxybenzoate ⇌ PPi + H+ + 4-Hydroxy-3-polyprenylbenzoate in the cytosol. Polyisopentenylpyrolinate:4-hydroxybenzoate nonaprenyltransferase (EC 2.5.1.-, 2.5.1.39), encoded by stri:C7M71_017825.
- delta-Tocopherol + S-Adenosyl-L-methionine → beta-Tocopherol + S-Adenosyl-homocysteine + H+ in the cytosol. RXN-2562 (EC 2.1.1.95), encoded by moc:BB934_00915.
- gamma-Tocopherol + S-Adenosyl-L-methionine → Vitamin E + S-Adenosyl-homocysteine + H+ in the cytosol. S-adenosyl-L-methionine:gamma-tocopherol 5-O-methyltransferase (EC 2.1.1.95), encoded by moc:BB934_00915.
- Farnesylfarnesylgeraniol + 4-Hydroxybenzoate → 3-Octaprenyl-4-hydroxybenzoate + PPi + H+ in the cytosol. All-Trans-Octaprenyl-Diphosphate:4-Hydroxybenzoate 3-Octaprenyltransferase (EC 2.5.1.-, 2.5.1.39), encoded by stri:C7M71_017825.
- Futalosine + H2O ⇌ Dehypoxanthine futalosine + HYXN in the cytosol. futalosine ribohydrolase (EC 3.2.2.26), encoded by stri:C7M71_025715 or stri:C7M71_012745.
- Dehypoxanthine futalosine → Cyclic de-hypoxanthine futalosine + 2 H+ in the cytosol. R08588 (EC 1.21.-.-), encoded by stri:C7M71_025775 or afw:Anae109_4207 or tjr:TherJR_1770 or ade:Adeh_0371 or stri:C7M71_017895.

Genes: stri:C7M71_015835, stri:C7M71_030105, stri:C7M71_012130, stri:C7M71_023855, stri:C7M71_005930, ddq:DDI_1360, sgs:AVL59_46660, slau:SLA_6773, stri:C7M71_018045, vma:VAB18032_26070, dat:HRM2_16600, stri:C7M71_014755, psty:BFS30_15955, nal:B005_3131, mau:Micau_3047, bsol:FSW04_21340, noz:DMB37_36850, shy:SHJG_8678, erz:ER308_00430, thef:E1B22_09945, eak:EKH55_3829, stri:C7M71_017910, hbu:Hbut_0042, cfl:Cfla_3576, mip:AXH82_03095, scz:ABE83_00570, cgh:CGC50_04465, bic:LMTR13_05175, mare:EJ994_00940, frn:F1C15_13330, tnp:Tnap_1414, ahg:AHOG_09965, sclf:BB341_22110, stri:C7M71_025775, afw:Anae109_4207, tjr:TherJR_1770, ade:Adeh_0371, stri:C7M71_017895, din:Selin_2041, stri:C7M71_017840, stri:C7M71_017820, moc:BB934_00915, lap:ACP90_16495, sfc:Spiaf_2301, hyb:Q5W_21425, cgc:Cyagr_0408, salj:SMD11_1604, psab:PSAB_06520, kbs:EPA93_33575, jas:FJQ89_24605, spht:K426_25304, stri:C7M71_017825, stri:C7M71_025715, stri:C7M71_012745, metr:BSY238_2099, stri:C7M71_010225